Lipoprotein biosynthesis (signal peptide cleavage) in Streptomyces armeniacus

Class: Protein modification. Proteins placed by automatic annotation (unreviewed entries).

Other members. Genes: lspA (DVA86_08365, A0A345XLZ0)
